Organism: Natronogracilivirga saccharolytica. Proteins placed by automatic annotation (unreviewed entries).

Member: dTDP-4-dehydrorhamnose 3,5-epimerase (EC 5.1.3.13). Genes: rfbC (NATSA_08315, A0A8J7UUR3)
  dTDP-4-dehydro-6-deoxy-alpha-D-glucose = dTDP-4-dehydro-beta-L-rhamnose [RHEA:16969]
Member: dTDP-4-dehydrorhamnose reductase (EC 1.1.1.133). Genes: rfbD (NATSA_08320, A0A8J7UTJ4)
  dTDP-beta-L-rhamnose + NADP(+) = dTDP-4-dehydro-beta-L-rhamnose + NADPH + H(+) [RHEA:21796]

Pathway: dTDP-L-rhamnose biosynthesis (carbohydrate biosynthesis) in Natronogracilivirga saccharolytica.
